# Lysine degradation - Sphingomonas aliaeris
KEGG pathway sari00310
Organism: Sphingomonas aliaeris (Prokaryotes > Bacteria > Alphaproteobacteria > Sphingomonas)
The steps and any description are KEGG's general ones. This genome's genes are matched to them by orthology.
Class: Metabolism > Amino acid metabolism

## Reactions
5-Oxopentanoate <=> Glutarate. 5-Oxopentanoate + NAD+ + H2O <=> Glutarate + NADH + H+ (R02401, EC 1.2.1.20). Catalysed by succinate-semialdehyde dehydrogenase / glutarate-semialdehyde dehydrogenase: H5J25_12900.
Glutarate => Glutaryl-CoA. Glutarate + Succinyl-CoA <=> Glutaryl-CoA + Succinate (R13035, EC 2.8.3.-). Catalysed by glutaryl-CoA transferase: H5J25_11805.
Glutaryl-CoA => Crotonoyl-CoA. Glutaryl-CoA + Electron-transferring flavoprotein <=> Crotonoyl-CoA + Reduced electron-transferring flavoprotein + CO2 (R02488, EC 1.3.8.6). Catalysed by glutaryl-CoA dehydrogenase: H5J25_11795.
Crotonoyl-CoA => (S)-3-Hydroxybutanoyl-CoA. (S)-3-Hydroxybutanoyl-CoA <=> Crotonoyl-CoA + H2O (R03026, EC 4.2.1.17). Catalysed by enoyl-CoA hydratase: H5J25_16600.
Acetoacetyl-CoA => Acetyl-CoA. 2 Acetyl-CoA <=> CoA + Acetoacetyl-CoA (R00238, EC 2.3.1.9). Catalysed by acetyl-CoA C-acetyltransferase: H5J25_08020, H5J25_08390, H5J25_13145, H5J25_15980.
[Dihydrolipoyllysine-residue succinyltransferase] S-glutaryldihydrolipoyllysine => Glutaryl-CoA. Glutaryl-CoA + Enzyme N6-(dihydrolipoyl)lysine <=> CoA + [Dihydrolipoyllysine-residue succinyltransferase] S-glutaryldihydrolipoyllysine (R02571, EC 2.3.1.61). Catalysed by 2-oxoglutarate dehydrogenase E2 component (dihydrolipoamide succinyltransferase): odhB (H5J25_03670).
Enzyme N6-(dihydrolipoyl)lysine => Enzyme N6-(lipoyl)lysine. Enzyme N6-(dihydrolipoyl)lysine + NAD+ <=> Enzyme N6-(lipoyl)lysine + NADH + H+ (R07618, EC 1.8.1.4). Catalysed by dihydrolipoyl dehydrogenase: lpdA (H5J25_03675), lpdA (H5J25_10805).
4-Trimethylammoniobutanal => 4-Trimethylammoniobutanoate. 4-Trimethylammoniobutanal + NAD+ + H2O <=> 4-Trimethylammoniobutanoate + NADH + H+ (R03283, EC 1.2.1.3). Catalysed by aldehyde dehydrogenase (NAD+): H5J25_08120.
